A KEGG organism pathway
Organism: Gloeobacter violaceus (Prokaryotes > Bacteria > Cyanobacteriota > Gloeobacter)
Projected from a reference pathway through KEGG orthologs, so not all of it need apply to this organism.

## Reactions
Benzoyl phosphate => Benzoate. Benzoyl phosphate + H2O <=> Benzoate + Orthophosphate (R01421, EC 3.6.1.7). Catalysed by acylphosphatase: ORF_ID:gsr3993 (gsr3993).
Phenol => 4-Hydroxybenzoate. 4-Hydroxybenzoate <=> Phenol + CO2 (R01238, EC 4.1.1.61). Catalysed by flavin prenyltransferase: ubiX (gll0529).
Benzamide => Benzoate. Benzamide + H2O <=> Benzoate + Ammonia (R05590, EC 3.5.1.4). Catalysed by amidase: ORF_ID:glr4054 (glr4054).

Name of this pathway: Aminobenzoate degradation - Gloeobacter violaceus
KEGG pathway gvi00627
Class: Metabolism > Xenobiotics biodegradation and metabolism
